# Glycine, serine and threonine metabolism - Stutzerimonas balearica
KEGG pathway pbm00260
Organism: Stutzerimonas balearica (Prokaryotes > Bacteria > other Gammaproteobacteria > Stutzerimonas)
Derived from the reference map by orthology, which does not show that the pathway is active here.
Class: Metabolism > Amino acid metabolism

Serine is derived from 3-phospho-D-glycerate, an intermediate of glycolysis, and glycine is derived from serine. Threonine is an essential amino acid, which animals cannot synthesize. In bacteria and plants, threonine is derived from aspartate.

Threonine biosynthesis, aspartate => homoserine => threonine (module M00018, complete in this genome)
1. L-Aspartate => 4-Phospho-L-aspartate. ATP + L-Aspartate <=> ADP + 4-Phospho-L-aspartate (R00480, EC 2.7.2.4). Catalysed by aspartate kinase: CL52_06735, CL52_19830.
2. 4-Phospho-L-aspartate => L-Aspartate 4-semialdehyde. L-Aspartate 4-semialdehyde + Orthophosphate + NADP+ <=> 4-Phospho-L-aspartate + NADPH + H+ (R02291, EC 1.2.1.11). Catalysed by aspartate-semialdehyde dehydrogenase: CL52_11700.
3. L-Aspartate 4-semialdehyde <=> L-Homoserine. L-Homoserine + NAD+ <=> L-Aspartate 4-semialdehyde + NADH + H+ (R01773, EC 1.1.1.3). Catalysed by homoserine dehydrogenase: CL52_15410. Alternatively: L-Homoserine + NADP+ <=> L-Aspartate 4-semialdehyde + NADPH + H+ (R01775, EC 1.1.1.3). Catalysed by homoserine dehydrogenase: CL52_15410.
4. L-Homoserine => O-Phospho-L-homoserine. ATP + L-Homoserine <=> ADP + O-Phospho-L-homoserine (R01771, EC 2.7.1.39). Catalysed by phosphoserine / homoserine phosphotransferase: thrH (CL52_08545), CL52_14320; homoserine kinase type II: CL52_20090.
5. O-Phospho-L-homoserine => L-Threonine. O-Phospho-L-homoserine + H2O <=> L-Threonine + Orthophosphate (R01466, EC 4.2.3.1). Catalysed by threonine synthase: CL52_15405.

Ectoine biosynthesis, aspartate => ectoine (module M00033, complete in this genome)
1. L-Aspartate => 4-Phospho-L-aspartate. Reaction R00480 (CL52_06735, CL52_19830), as in step 1 of module M00018.
2. 4-Phospho-L-aspartate => L-Aspartate 4-semialdehyde. Reaction R02291 (CL52_11700), as in step 2 of module M00018.
3. L-Aspartate 4-semialdehyde => L-2,4-Diaminobutanoate. L-Glutamate + L-Aspartate 4-semialdehyde <=> 2-Oxoglutarate + L-2,4-Diaminobutanoate (R06977, EC 2.6.1.76). Catalysed by diaminobutyrate-2-oxoglutarate transaminase: CL52_19815.
4. L-2,4-Diaminobutanoate => N(gamma)-Acetyldiaminobutyrate. L-2,4-Diaminobutanoate + Acetyl-CoA <=> N(gamma)-Acetyldiaminobutyrate + CoA (R06978, EC 2.3.1.178). Catalysed by L-2,4-diaminobutyric acid acetyltransferase: CL52_19810.
5. N(gamma)-Acetyldiaminobutyrate => Ectoine. N(gamma)-Acetyldiaminobutyrate <=> H2O + Ectoine (R06979, EC 4.2.1.108). Catalysed by L-ectoine synthase: CL52_19820.

Serine biosynthesis, glycerate-3P => serine (module M00020, complete in this genome)
1. 3-Phospho-D-glycerate <=> 3-Phosphonooxypyruvate. 3-Phospho-D-glycerate + NAD+ <=> 3-Phosphonooxypyruvate + NADH + H+ (R01513, EC 1.1.1.95). Catalysed by D-3-phosphoglycerate dehydrogenase / 2-oxoglutarate reductase: CL52_01835.
2. 3-Phosphonooxypyruvate <=> O-Phospho-L-serine. O-Phospho-L-serine + 2-Oxoglutarate <=> 3-Phosphonooxypyruvate + L-Glutamate (R04173, EC 2.6.1.52). Catalysed by phosphoserine aminotransferase: CL52_07870, CL52_09075.
3. O-Phospho-L-serine => L-Serine. O-Phospho-L-serine + H2O <=> L-Serine + Orthophosphate (R00582, EC 3.1.3.3). Catalysed by phosphoserine phosphatase: CL52_18315; phosphoserine / homoserine phosphotransferase: thrH, CL52_14320.

Betaine biosynthesis, choline => betaine (module M00555, complete in this genome)
1. Choline => Betaine aldehyde. Choline + Acceptor <=> Betaine aldehyde + Reduced acceptor (R01025, EC 1.1.99.1). Catalysed by choline dehydrogenase: CL52_11935.
2. Betaine aldehyde => Betaine. Betaine aldehyde + NAD+ + H2O <=> Betaine + NADH + 2 H+ (R02565, EC 1.2.1.8). Catalysed by betaine-aldehyde dehydrogenase: CL52_11940. Alternatively: Betaine aldehyde + NADP+ + H2O <=> Betaine + NADPH + 2 H+ (R02566, EC 1.2.1.8). Catalysed by betaine-aldehyde dehydrogenase: CL52_11940.

Glycine cleavage system (module M00621, complete in this genome)
1. Glycine + Lipoylprotein <=> [Protein]-S8-aminomethyldihydrolipoyllysine + CO2 (R03425, EC 1.4.4.2). Catalysed by glycine cleavage system P protein (glycine dehydrogenase): CL52_01270.
2. [Protein]-S8-aminomethyldihydrolipoyllysine + Tetrahydrofolate <=> Dihydrolipoylprotein + 5,10-Methylenetetrahydrofolate + Ammonia (R04125, EC 2.1.2.10). Catalysed by glycine cleavage system T protein (aminomethyltransferase): CL52_01260.
3. Dihydrolipoylprotein => Lipoylprotein. Dihydrolipoylprotein + NAD+ <=> Lipoylprotein + NADH + H+ (R03815, EC 1.8.1.4). Catalysed by dihydrolipoyl dehydrogenase: CL52_08290.
4. From the substrate of step 2: Glycine + Tetrahydrofolate => Ammonia + 5,10-Methylenetetrahydrofolate. Glycine + Tetrahydrofolate + NAD+ <=> 5,10-Methylenetetrahydrofolate + Ammonia + CO2 + NADH + H+ (R01221, EC 1.4.1.27). Catalysed by glycine cleavage system P protein (glycine dehydrogenase): CL52_01270; dihydrolipoyl dehydrogenase: CL52_08290; glycine cleavage system T protein (aminomethyltransferase): CL52_01260; glycine cleavage system H protein: CL52_01265, CL52_00720.

Further reactions
Glycine <=> L-Serine. 5,10-Methylenetetrahydrofolate + Glycine + H2O <=> Tetrahydrofolate + L-Serine (R00945, EC 2.1.2.1). Catalysed by glycine hydroxymethyltransferase: glyA (CL52_03985).
L-Serine => Pyruvate. L-Serine <=> Pyruvate + Ammonia (R00220, EC 4.3.1.17, 4.3.1.19). Catalysed by L-serine dehydratase: CL52_17015; threonine dehydratase: CL52_01865.
Ectoine => 5-Hydroxyectoine. Ectoine + 2-Oxoglutarate + Oxygen <=> 5-Hydroxyectoine + Succinate + CO2 (R08050, EC 1.14.11.55). Catalysed by ectoine hydroxylase: CL52_19825.
L-Threonine <=> Glycine. L-Threonine <=> Glycine + Acetaldehyde (R00751, EC 4.1.2.48). Catalysed by threonine aldolase: CL52_08780.
Glycine <=> L-Allothreonine. L-Allothreonine <=> Glycine + Acetaldehyde (R06171, EC 4.1.2.48). Catalysed by threonine aldolase: CL52_08780.
L-Threonine => 2-Oxobutanoate. L-Threonine <=> 2-Oxobutanoate + Ammonia (R00996, EC 4.3.1.19). Catalysed by threonine dehydratase: CL52_01865.
L-Serine => Phosphatidylserine. CDP-diacylglycerol + L-Serine <=> CMP + Phosphatidylserine (R01800, EC 2.7.8.8). Catalysed by CDP-diacylglycerol---serine O-phosphatidyltransferase: CL52_04770.
L-Serine => L-Tryptophan. L-Serine + Indoleglycerol phosphate <=> L-Tryptophan + D-Glyceraldehyde 3-phosphate + H2O (R02722, EC 4.2.1.20). Catalysed by tryptophan synthase alpha chain: trpA (CL52_00245); tryptophan synthase beta chain: CL52_00250, CL52_11950.
D-Glycerate <=> Hydroxypyruvate. D-Glycerate + NAD+ <=> Hydroxypyruvate + NADH + H+ (R01388, EC 1.1.1.29). Catalysed by glycerate dehydrogenase: CL52_15805.
D-Glycerate => 2-Phospho-D-glycerate. D-Glycerate + ATP <=> 2-Phospho-D-glycerate + ADP (R08572, EC 2.7.1.165). Catalysed by glycerate 2-kinase: CL52_05455.
2-Phospho-D-glycerate <=> 3-Phospho-D-glycerate (R01518, EC 5.4.2.12). Catalysed by 2,3-bisphosphoglycerate-independent phosphoglycerate mutase: CL52_01175.

Compounds on the reference map, across all species
CO2; Ammonia; Pyruvate; Glycine; Glyoxylate; L-Aspartate; L-Serine; L-Tryptophan; L-Cysteine; Tetrahydrofolate; 2-Oxobutanoate; Choline; 5,10-Methylenetetrahydrofolate; Hydroxypyruvate; L-Threonine; 3-Phospho-D-glycerate; Sarcosine; D-Glycerate; L-Homoserine; Creatine; 5-Aminolevulinate; L-Aspartate 4-semialdehyde; Methylglyoxal; Betaine aldehyde; Guanidinoacetate; 2-Phospho-D-glycerate; Betaine; D-Serine; 1,3-Diaminopropane; O-Phospho-L-serine; N,N-Dimethylglycine; O-Phospho-L-homoserine; [Protein]-S8-aminomethyldihydrolipoyllysine; Aminoacetone; Lipoylprotein; L-Cystathionine; Phosphatidylserine; Dihydrolipoylprotein; 4-Phospho-L-aspartate; (R)-1-Aminopropan-2-ol; 3-Phosphonooxypyruvate; L-2,4-Diaminobutanoate; L-2-Amino-3-oxobutanoic acid; L-Allothreonine; Ectoine; N(gamma)-Acetyldiaminobutyrate; 5-Hydroxyectoine; N(alpha)-Acetyl-L-2,4-diaminobutyrate

Modules complete in this genome
Serine biosynthesis, glycerate-3P => serine (M00020)
Ectoine biosynthesis, aspartate => ectoine (M00033)
Threonine biosynthesis, aspartate => homoserine => threonine (M00018)
Betaine biosynthesis, choline => betaine (M00555)
Glycine cleavage system (M00621)

Related pathways
Glycolysis / Gluconeogenesis; Citrate cycle (TCA cycle); Purine metabolism; Alanine, aspartate and glutamate metabolism; Cysteine and methionine metabolism; Valine, leucine and isoleucine biosynthesis; Lysine biosynthesis; Arginine and proline metabolism; Cyanoamino acid metabolism; D-Amino acid metabolism; Glycerophospholipid metabolism; Pyruvate metabolism; Glyoxylate and dicarboxylate metabolism; Propanoate metabolism; Methane metabolism; Porphyrin metabolism; Sulfur metabolism
